MapMan bin: Cell cycle organisation > mitosis and meiosis > chromatin condensation > condensin II complex > component CAP-D2B
Species: Utricularia gibba
Database: MapMan bin assignment (PLAZA 5.0)
Identifier: 13.3.1.3.1
Parent bin: Cell cycle organisation > mitosis and meiosis > chromatin condensation > condensin II complex

Genes assigned to this bin (2):
- unitig_37.g12399
- unitig_37.g12400
